Vitamin B2 metabolism in Gardnerella vaginalis JCP7672
Subsystem of AGORA2 Gardnerella vaginalis JCP7672, a genome-scale metabolic model of Gardnerella vaginalis JCP7672, version 2.01. It holds 4 reactions and 3 genes.
Reactions are grouped by the subsystem they have in other AGORA2 strains.

1. Ferroxidase (FERO), EC 1.16.3.1
   4 Fe2+ + 4 H+ + O2 -> 4 Fe3+ + 2 H2O  (cytoplasm)
   Genes: HMPREF1575_RS04250
   MetaNetX MNXR2250

2. GTP diphosphokinase (GTPDPK), EC 2.7.6.5
   ATP + GTP -> AMP + Guanosine 3-diphosphate 5-triphosphate + H+  (cytoplasm)
   Genes: HMPREF1575_RS04775
   MetaNetX MNXR69192

3. Riboflavin Kinase (RBFK), EC 2.7.1.26
   ATP + Riboflavin -> ADP + FMN + H+  (cytoplasm)
   Genes: HMPREF1575_RS00250 and HMPREF1575_RS00250
   KEGG R00549; MetaNetX MNXR103429

4. FMN Adenylyltransferase (FMNAT), EC 2.7.7.2
   ATP + FMN + H+ -> FAD + Diphosphate  (cytoplasm)
   Genes: HMPREF1575_RS00250 and HMPREF1575_RS00250
   Rhea 17240; KEGG R00161; MetaNetX MNXR95501